1-deoxy-D-xylulose 5-phosphate biosynthesis in Ectothiorhodospira haloalkaliphila

Class: Metabolic intermediate biosynthesis. Proteins placed by automatic annotation (unreviewed entries).

Sub-pathway: 1-deoxy-D-xylulose 5-phosphate from D-glyceraldehyde 3-phosphate and pyruvate
Step 1 of 1: 1-deoxy-D-xylulose-5-phosphate synthase (EC 2.2.1.7). Genes: dxs (M911_03200, W8KEZ6)
  D-glyceraldehyde 3-phosphate + pyruvate + H(+) = 1-deoxy-D-xylulose 5-phosphate + CO2 [RHEA:12605]
